EMBL GEMs Lysobacter antibioticus ATCC 29479: Tyrosine metabolism
Organism: Lysobacter antibioticus ATCC 29479
6 reactions and 6 genes.
The model file names no subsystems; reactions are grouped by the subsystem or pathway that their identifiers have in BiGG, VMH, KEGG or MetaCyc, so a group may be only a fragment of its pathway.

1. 4 Hydroxyphenylpyruvateoxygen oxidoreductase (34HPPOR), EC 1.13.11.27
   3-(4-Hydroxyphenyl)pyruvate + O2 → CO2 + Homogentisate  (cytosol)
   Genes: WP_057916825.1

2. Homogentisateoxygen 1 2 oxidoreductase  decyclizing (HGNTOR), EC 1.13.11.5
   O2 + Homogentisate → H+ + 4 Maleylacetoacetate  (cytosol)
   Genes: WP_057919910.1

3. Maleylacetoacetate isomerase (MACACI), EC 5.2.1.2
   4 Maleylacetoacetate → 4 Fumarylacetoacetate  (cytosol)
   Genes: WP_057916855.1 or WP_057971919.1

4. Fumarylacetoacetase (FUMAC), EC 3.7.1.2
   H2O + 4 Fumarylacetoacetate → Acetoacetate + Fumarate + H+  (cytosol)

5. 2-hydroxyhepta-2,4-diene-1,7-dioate isomerase (HHDDI)
   2-Hydroxyhepta-2-4-dienedioate ⇌ 2-Oxohept-3-ene-1,7-dioate  (cytosol)
   Genes: WP_057971327.1

6. 2-oxo-hept-3-ene-1,7-dioate hydratase (OHEDH), EC 4.2.1.-
   H2O + 2-Oxohept-3-ene-1,7-dioate → 2,4-Dihydroxyhept-2-enedioate  (cytosol)
   Genes: WP_057971821.1